EMBL GEMs Novosphingobium lindaniclasticum LE124: Glycine, serine, alanine, and threonine metabolism
Organism: Novosphingobium lindaniclasticum LE124
4 reactions and 5 genes.
The model file names no subsystems; reactions are grouped by the subsystem or pathway that their identifiers have in BiGG, VMH, KEGG or MetaCyc, so a group may be only a fragment of its pathway.

1. Glycine C acetyltransferase  irreversible, EC 2.3.1.37
   L-2-Amino-3-oxobutanoate + CoA → Acetyl-CoA + Glycine  (cytosol)
   Genes: WP_021232368.1

2. HSDx, EC 1.1.1.3
   L-Homoserine + NAD+ ⇌ L-Aspartate 4-semialdehyde + H+ + NADH  (cytosol)
   Genes: WP_021232729.1

3. L-allo-Threonine Aldolase, EC 4.1.2.5
   L-Allo-threonine → Acetaldehyde + Glycine  (cytosol)
   Genes: WP_021234045.1 or WP_021235705.1

4. Threonine aldolase, EC 4.1.2.5
   L-Threonine → Acetaldehyde + Glycine  (cytosol)
   Genes: WP_021234045.1 or WP_021235705.1 or WP_031343162.1

Genes: WP_021232368.1, WP_021232729.1, WP_021234045.1, WP_021235705.1, WP_031343162.1